Organism: Niallia alba. Proteins placed by automatic annotation (unreviewed entries).

Sub-pathway: menaquinol from 1,4-dihydroxy-2-naphthoate
Step 1 of 2: 1,4-dihydroxy-2-naphthoate polyprenyltransferase (EC 2.5.1.74). Genes: menA (HHU08_15480, A0A7Y0K9X6)
  an all-trans-polyprenyl diphosphate + 1,4-dihydroxy-2-naphthoate + H(+) = a 2-demethylmenaquinol + CO2 + diphosphate [RHEA:26478]
Step 2 of 2: demethylmenaquinone methyltransferase (EC 2.1.1.163). Genes: menG (HHU08_14810, A0A7Y0KAQ3)
  a 2-demethylmenaquinol + S-adenosyl-L-methionine = a menaquinol + S-adenosyl-L-homocysteine + H(+) [RHEA:42640]

Not placed at a step:
Member: o-succinylbenzoate synthase (EC 4.2.1.113). Genes: menC (HHU08_16480, A0A7Y0KA00)
  (1R,6R)-6-hydroxy-2-succinyl-cyclohexa-2,4-diene-1-carboxylate = 2-succinylbenzoate + H2O [RHEA:10196]
Member: o-succinylbenzoate--CoA ligase (EC 6.2.1.26). Genes: menE (HHU08_18060, A0A7Y0PNI3)
  2-succinylbenzoate + ATP + CoA = 2-succinylbenzoyl-CoA + AMP + diphosphate [RHEA:17009]
Member: 2-succinyl-5-enolpyruvyl-6-hydroxy-3-cyclohexene-1-carboxylic-acid synthase (EC 2.2.1.9). Genes: menD (HHU08_18075, A0A7Y0KAH6)
  isochorismate + 2-oxoglutarate + H(+) = 5-enolpyruvoyl-6-hydroxy-2-succinyl-cyclohex-3-ene-1-carboxylate + CO2 [RHEA:25593]
Member: 2-succinyl-6-hydroxy-2,4-cyclohexadiene-1-carboxylate synthase (EC 4.2.99.20). Genes: menH (HHU08_18070, A0A7Y0KAY3)
  5-enolpyruvoyl-6-hydroxy-2-succinyl-cyclohex-3-ene-1-carboxylate = (1R,6R)-6-hydroxy-2-succinyl-cyclohexa-2,4-diene-1-carboxylate + pyruvate [RHEA:25597]
Member: 1,4-dihydroxy-2-naphthoyl-CoA synthase (EC 4.1.3.36). Genes: menB (HHU08_18065, A0A7Y0KAK6)
  2-succinylbenzoyl-CoA + H(+) = 1,4-dihydroxy-2-naphthoyl-CoA + H2O [RHEA:26562]
Other members. Genes: menA (HHU08_02040, A0A7Y0K5X5)

Pathway: menaquinone biosynthesis (quinol/quinone metabolism) in Niallia alba.
